cyanate degradation

Organism: Zea mays M162W
Source: MaizeGDB_E2P2_M162W E2P2 pathway table (computationally predicted pathway/genome database)

Steps:
1. carbamate + 2 H+ => CO2 + ammonium (EC 4.2.1.104; RXN0-5222; spontaneous)
   follows step 3
2. CO2 + H2O <=> hydrogen carbonate + H+ (EC 4.2.1.1; RXN0-5224)
   enzyme: carbonic anhydrase, encoded by Zm00033ab039990, Zm00033ab040000, Zm00033ab087950, Zm00033ab097560, Zm00033ab105730, Zm00033ab106510, Zm00033ab168360, Zm00033ab168380, Zm00033ab186610, Zm00033ab209250, Zm00033ab334720, Zm00033ab410800
3. cyanate + hydrogen carbonate + H+ => carbamate + CO2 (EC 4.2.1.104; R524-RXN)
   no enzyme is linked to this step in the database

Genes (12): Zm00033ab039990, Zm00033ab040000, Zm00033ab087950, Zm00033ab097560, Zm00033ab105730, Zm00033ab106510, Zm00033ab168360, Zm00033ab168380, Zm00033ab186610, Zm00033ab209250, Zm00033ab334720, Zm00033ab410800

Identifier: CYANCAT-PWY
Synonyms: cyanate catabolism
Pathway class: Detoxification; Nitrogen Compound Metabolism
Evidence in the reference record: experimental

Summary (from the reference record of this pathway):
General background: The catabolic activities involved in the degradation of cyanate in plants correspond to the outlined pathway in microorganisms [PMID 12232176]. The first enzyme, catalyzing the hydratation of cyanate to form the intermediate carbamate and final products ammonia and carbon dioxide (former EC 4.3.99.1 has been changed to the present EC 4.2.1.104) has not yet been identified in Arabidopsis. The second step catalyzed by carbonic anhydrase (syn. carbonate dehydratase - EC 4.2.1.1) comprises the reversible hydration of CO2 to bicarbonate, a reaction underlying many diverse physiological processes [PMID 8673298]. About the pathway: Carbonic anhydrases (CA's) in plants are divided into three groups, α-CA, β-CA and γ-CA. Carbon anhydrases are zinc metalloenzymes representing one of the most abundant soluble proteins in leaves of higher plants. Although identified in the three domains of life: archaea, bacteria and plants, underlining their vital metabolic importance, none of the carbonic anhydrases have been characterized in plants on a biochemical basis. However, their various functions exceeding the mere detoxification of cyanate has been the late focus in research elucidating the catalytic function [PMID 12147257] and role of CA's in plant metabolism. To date eight α-CAs, six β-CAs [PMID 17407539] and three γ-CAs (plus two γ-CA like proteins) [PMID 15604675] [PMID 16407270] have been identified in Arabidopsis thaliana. The familie of β-CA, restricted to plants and other eucaryotes [PMID 8673298] has been found to be involved in maintaining the supply of CO2 for Rubisco in the chloroplast [PMID 1463847] [PMID 8029363] or as a cytosolic enzyme catalyzing bicarbonate synthesis to feed the PEP carboxylase [PMID 7520589]. Β-carbonic anhydrases are targeted toward chloroplast (βCA1, βCA5), cytosol (β-CA2, β-CA3), plasma membrane (β-CA4) and mitochondria (β-CA6). This targeting and specific induced expression of those genes indicates that β-CA's play particular roles in the various compartments, tissues and organs of plants [PMID 17407539]. The γ-CA's, including the γ-CA like proteins have been demonstrated to be part of the complex of mitochondrial complex I [PMID 15821992] forming one out of three subcomplexes, i.e. the spherical extra matrix domain [PMID 16407270].
